Organism: Photorhabdus khanii NC19. Proteins placed by automatic annotation (unreviewed entries).

Sub-pathway: glutathione from L-cysteine and L-glutamate
Step 1 of 2: glutamate--cysteine ligase (EC 6.3.2.2). Genes: gshA (PTE_04331, W3V262)
  L-cysteine + L-glutamate + ATP = gamma-L-glutamyl-L-cysteine + ADP + phosphate + H(+) [RHEA:13285]
Step 2 of 2: glutathione synthase (EC 6.3.2.3). Genes: gshB (PTE_04248, W3V3W1)
  gamma-L-glutamyl-L-cysteine + glycine + ATP = glutathione + ADP + phosphate + H(+) [RHEA:13557]

Pathway: glutathione biosynthesis (sulfur metabolism) in Photorhabdus khanii NC19.
